One subsystem of Gut microbiome atlas model msp_0513, a genome-scale metabolic model of unclassified Clostridiales 5 (metagenomic species pangenome msp_0513): 18 reactions.
The model file names no subsystems; reactions are grouped by the subsystem or pathway that their identifiers have in BiGG, VMH, KEGG or MetaCyc, so a group may be only a fragment of its pathway.

- ATP + NAD → NADP + ADP in the cytosol. ATP:NAD+ 2'-phosphotransferase (EC 2.7.1.23), no gene assigned.
- NAD + NADPH ⇌ NADH + NADP in the cytosol. NADPH:NAD+ oxidoreductase (B-specific) (EC 1.6.1.1, 1.6.1.2), no gene assigned.
- ATP + Nicotinamide ribonucleotide ⇌ NAD + PPi in the cytosol. ATP:nicotinamide-nucleotide adenylyltransferase (EC 2.7.7.1, 2.7.7.18), no gene assigned.
- 2,3-Dimethylmalate → Pyruvate + Propionate in the cytosol. 2,3-Dimethylmalate pyruvate-lyase (EC 4.1.3.32), no gene assigned.
- H2O + Nicotinamide ribonucleotide → NH3 + Nicotinate ribonucleotide in the cytosol. Nicotinamide-D-ribonucleotide amidohydrolase (EC 3.5.1.42), no gene assigned.
- PPi + Nicotinate ribonucleotide ⇌ H+ + PRPP + Niacin in the cytosol. Nicotinate D-ribonucleotide:pyrophosphate phosphoribosyltransferase (EC 2.4.2.11), no gene assigned.
- Phosphate + Nicotinate D-ribonucleoside ⇌ Niacin + Ribose 1-phosphate in the cytosol. Nicotinate D-ribonucleoside:orthophosphate ribosyltransferase (EC 2.4.2.1), no gene assigned.
- Phosphate + N-Ribosylnicotinamide ⇌ Nicotinamide + Ribose 1-phosphate in the cytosol. N-Ribosylnicotinamide:orthophosphate ribosyltransferase (EC 2.4.2.1), no gene assigned.
- H2O + Nicotinamide → NH3 + Niacin in the cytosol. Nicotinamide amidohydrolase (EC 3.5.1.19), no gene assigned.
- ATP + Nicotinate ribonucleotide ⇌ PPi + Deamido-NAD in the cytosol. ATP:nicotinamide-nucleotide adenylyltransferase (EC 2.7.7.1, 2.7.7.18), no gene assigned.
- ATP + NH3 + Deamido-NAD → NAD + PPi + AMP in the cytosol. Deamino-NAD+:ammonia ligase (AMP-forming) (EC 6.3.1.5), no gene assigned.
- H2O + ATP + L-Glutamine + Deamido-NAD → NAD + PPi + AMP + L-Glutamate in the cytosol. Deamido-NAD+:L-glutamine amido-ligase (AMP-forming) (EC 6.3.5.1), no gene assigned.
- H2O + Nicotinate ribonucleotide → Phosphate + H+ + Nicotinate D-ribonucleoside in the cytosol. Nicotinate D-ribonucleotide phosphohydrolase (EC 3.1.3.5), no gene assigned.
- H2O + Nicotinamide ribonucleotide → Phosphate + H+ + N-Ribosylnicotinamide in the cytosol. Nicotinamide ribonucleotide phosphohydrolase (EC 3.1.3.5), no gene assigned.
- H2O + N-Ribosylnicotinamide → H+ + D-Ribose + Nicotinamide in the cytosol. N-Ribosylnicotinamide ribohydrolase (EC 3.2.2.1), no gene assigned.
- 2,3-Dimethylmalate ⇌ H2O + Dimethylmaleic acid in the cytosol. 2,3-Dimethylmalate hydro-lyase (EC 4.2.1.85), no gene assigned.
- Methylitaconate ⇌ Dimethylmaleic acid in the cytosol. Methylitaconate delta2-delta3-isomerase (EC 5.3.3.6), no gene assigned.
- H2O + Maleamate → NH3 + Maleate in the cytosol. Pyrazinamidase (EC 3.5.1.-), no gene assigned.

Subsystem: Nicotinate and nicotinamide metabolism